Organism: Sorghum bicolor
Source: MapMan bin assignment (PLAZA 5.0)

Genes assigned to this bin (1):
- LOC8063788 (DNA repair protein REV1)

MapMan bin: DNA damage response > DNA repair polymerase activities > DNA polymerase (REV1)
Identifier: 14.2.5
Parent bin: DNA damage response > DNA repair polymerase activities
